Exchange and demand reactions in Paenibacillus pinihumi DSM 23905 JCM 16419
Subsystem of EMBL GEMs Paenibacillus pinihumi DSM 23905 JCM 16419, a genome-scale metabolic model of Paenibacillus pinihumi DSM 23905 JCM 16419. It holds 197 reactions.

Boundary reactions, extracellular space, both ways: D-Glucose; H2O; 2',3'-Cyclic AMP; 2',3'-Cyclic CMP; 2',3'-Cyclic GMP; 2',3'-Cyclic UMP; 2-Dehydro-D-gluconate; H+; 2 Hydroxymethyl phenol; 2-Phosphoglycolate; L-Leucine; 3'-AMP; 3'-cmp; 3'-GMP; 3-Methylbutanoic acid; 3-Oxoadipate; 3'-UMP; Chloride; L-alanine-D-glutamate-meso-2,6-diaminoheptanedioate-D-alanine; L-Arabinose; L Arabinitol; 4-Aminobutanoate; Acetoacetate; Acetaldehyde; Acetate; Choline; Phosphate; Adenosine; Inosine; Ammonium; Adenine; D-Alanyl-D-alanine; L-Cysteine; D-Alanine; L-Arginine; Allantoin; Cys-Gly; Maltose; Maltotriose; N-Acetyl-D-glucosamine(anhydrous)N-Acetylmuramic acid; D Arabinose; Fe3+; Arbutin; L-Lysine; Ornithine; L-Aspartate; L-Phenylalanine; Potassium; L-Proline; Cellobiose; Methanol; Butanesulfonate; Butanesulfonate; Butyrate (n-C4:0); Benzoate; Calcium; 1,5-Diaminopentane; Choline sulfate; N,N'-diacetylchitobiose; Citrate; Magnesium; Mn2+; Co2+; Zinc; Formate; CO2; L-Carnitine; Cytosine; Cu2+; Cu+; O2; L-Glutamate; Cytidine; Deoxyadenosine; Deoxycytidine; Deoxyribose; D-Galacturonate; Ethanolamine; Ethanesulfonate; Ethanesulfonate; Ethanol; H2; Fe2+; Enterochelin; Fe-enterobactin; Ferrioxamine-G-fe; Ferrioxamine-G; Sn-Glycero-3-phosphocholine; Sn-Glycero-3-phospho-1-inositol; Glycerophosphoserine; D-Galactose; Galactitol; D-Glucosamine; Reduced glutathione; D Gluconate; D-Glucuronate; Beta-1,3/1,4-glucan (Barley, n=6, Glc beta1->3,4 Glc); Beta-1,3/1,4-glucan (Barley, n=4, Glc beta1->3,4 Glc); Glycerol 3-phosphate; Glycine betaine; Glycerol 2-phosphate; Glycerol; Guanosine; Oxidized glutathione; Hydrogen peroxide; Guanine; Hydrogen sulfide; Hexanesulfonate; L-Histidine; 4-Hydroxyphenylacetate; Hydroquinone; Hypoxanthine; Taurine; Isobutyrate; Isocitrate; L-Isoleucine; Myo-Inositol; Isethionic acid; Isethionate; Lactose; L-Cysteate; L-Lactate; Laminaribiose; Laminarin (n=30 repeat units, beta -1,3 glc); Maltoheptaose; D-Mannose; Mannotetraose; Two linked disacharide pentapeptide murein units (uncrosslinked, middle of chain); Two disacharide linked murein units, pentapeptide crosslinked tetrapeptide (A2pm->D-ala) (middle of chain); Two disacharide linked murein units, pentapeptide corsslinked tripeptide (A2pm->A2pm) (middle of chain); Three linked disacharide pentapeptide murein units (uncrosslinked, middle of chain); Three disacharide linked murein units (pentapeptide crosslinked tetrapeptide (A2pm->D-ala) tetrapeptide corsslinked tetrapeptide (A2pm->D-ala)) (middle of chain); Two disacharide linked murein units, tetrapeptide corsslinked tetrapeptide (A2pm->D-ala) (middle of chain); Three disacharide linked murein units (tetrapeptide crosslinked tetrapeptide (A2pm->D-ala) & tetrapeptide corsslinked tetrapeptide (A2pm->D-ala)) (middle of chain); Two linked disacharide pentapeptide and tetrapeptide murein units (uncrosslinked, middle of chain); Two linked disacharide tetrapeptide murein units (uncrosslinked, middle of chain); Two linked disacharide tetrapeptide and tripeptide murein units (uncrosslinked, middle of chain); Two linked disacharide pentapeptide and tripeptide murein units (uncrosslinked, middle of chain); Melibiose; L-Methionine; L Methionine S oxide; L methionine R oxide; D-Mannitol; Molybdate; Undecaprenyl-diphospho-N-acetylmuramoyl-(N-acetylglucosamine)-L-ala-D-glu-meso-2,6-diaminopimeloyl-D-ala-D-ala; Undecaprenyl diphosphate; Methanesulfonate; Nitrite; Nitrate; Nitric oxide.

Boundary reactions, extracellular space, both ways: Uridine; Undecaprenyl diphosphate galactose-rhamnose-mannose-abequose-acetyl; Phenylacetic acid; Phthiocerol dimycocerosate A (Mtb); Propionate (n-C3:0); L-Prolinylglycine; O-Phospho-L-serine; Putrescine; Pullulan (n=1200 repeat units, alpha-1,4 and alph-1,6 bounds); Pyruvate; Sulfate; Urate; L-Tryptophan; L-Tyrosine; L-Valine; Raffinose; Spermidine; D-Ribose; Salmochelin-S4-Fe-III; Salmochelin-S4; Salicin; D-Sorbitol; Sulfite; Sulfur; Sucrose; Sulfoacetate; Sulfoacetate; Thymidine; Trimethylamine; Trimethylamine N-oxide; Toluene; Thiosulfate; Uracil; Xanthine; Xanthosine; Xylan (4 backbone units, 1 glcur side chain); Xylotriose; D-Xylose; Xylobiose.

Boundary reactions, cytosol, leaves the system: P-Cresol; 4-Hydroxy-benzyl alcohol; 5'-deoxyribose; Aminoacetaldehyde; Heme O; Lipoate (protein bound); Molybdate; Siroheme.